Sphingolipid metabolism in Prunus avium

Class: Lipid metabolism. Proteins placed by automatic annotation (unreviewed entries).

Member: serine C-palmitoyltransferase (EC 2.3.1.50). Genes: LOC110757130 (A0A6P5SBV4)
  L-serine + hexadecanoyl-CoA + H(+) = 3-oxosphinganine + CO2 + CoA [RHEA:14761]
Other members. Genes: LOC110751070 (A0A6P5S193), LOC110752402 (A0A6P5S4M4), LOC110764379 (A0A6P5T7H6)
